# Naphthalene degradation - Bifidobacterium canis SY61
KEGG pathway bfca00626
Organism: Bifidobacterium canis SY61
Derived from the reference map by orthology, which does not show that the pathway is active here.
Only part of this genome's gene assignments is listed here.
Class: Metabolism > Xenobiotics biodegradation and metabolism

## Reactions
- 1-Hydroxymethylnaphthalene => 1-Naphthaldehyde. 1-Hydroxymethylnaphthalene + NAD+ <=> 1-Naphthaldehyde + NADH + H+ (R06917, EC 1.1.1.1). Catalysed by acetaldehyde dehydrogenase / alcohol dehydrogenase: adhE (BCSY61_05000).
- (2-Naphthyl)methanol => 2-Naphthaldehyde. (2-Naphthyl)methanol + NAD+ <=> 2-Naphthaldehyde + NADH + H+ (R06927, EC 1.1.1.1). Catalysed by acetaldehyde dehydrogenase / alcohol dehydrogenase: adhE.
